MIDEAS: predicted functional interactions
Reactome functional interaction network. Organism: Homo sapiens.

- MIDEAS has a predicted functional interaction (classifier score) with DNTTIP1 (0.94), ELF5 (0.91), ERG (0.91), FEV (0.91), FOXL1 (0.91), HDAC1 (0.88), HDAC2 (0.88), KLF3 (0.91), NFIC (0.91), SP7 (0.93), TEAD1 (0.91), TLE3 (0.91), TLX2 (0.91), TRERF1 (0.88).